Lipoprotein biosynthesis (signal peptide cleavage) in Rhizomicrobium palustre

Class: Protein modification. Proteins placed by automatic annotation (unreviewed entries).

Other members. Genes: lspA (FHS83_002385, A0A846N1N9)
